Adenosylcobalamin biosynthesis in Streptomyces triticiradicis

Class: Cofactor biosynthesis. Proteins placed by automatic annotation (unreviewed entries).

Sub-pathway: cob(II)yrinate a,c-diamide from precorrin-2 (aerobic route)
Step 9 of 10: hydrogenobyrinic acid a,c-diamide synthase (glutamine-hydrolyzing) (EC 6.3.5.9). Genes: cobB (F8144_18265, A0A7J5DEP1)
  hydrogenobyrinate + 2 L-glutamine + 2 ATP + 2 H2O = hydrogenobyrinate a,c-diamide + 2 L-glutamate + 2 ADP + 2 phosphate + 2 H(+) [RHEA:12544]

Sub-pathway: adenosylcobalamin from cob(II)yrinate a,c-diamide
Step 2 of 7: corrinoid adenosyltransferase (EC 2.5.1.17). Genes: F8144_28005 (A0A7J5D9F6)
  2 cob(II)yrinate a,c diamide + reduced [electron-transfer flavoprotein] + 2 ATP = 2 adenosylcob(III)yrinate a,c-diamide + 2 triphosphate + oxidized [electron-transfer flavoprotein] + 3 H(+) [RHEA:11528]
  2 cob(II)alamin + reduced [electron-transfer flavoprotein] + 2 ATP = 2 adenosylcob(III)alamin + 2 triphosphate + oxidized [electron-transfer flavoprotein] + 3 H(+) [RHEA:28671]
Step 5 of 7: adenosylcobinamide-phosphate guanylyltransferase (EC 2.7.7.62); adenosylcobinamide kinase (EC 2.7.1.156). Genes: F8144_14095 (A0A7J5DH41)
  adenosylcob(III)inamide phosphate + GTP + H(+) = adenosylcob(III)inamide-GDP + diphosphate [RHEA:22712]
  adenosylcob(III)inamide + ATP = adenosylcob(III)inamide phosphate + ADP + H(+) [RHEA:15769]
  adenosylcob(III)inamide + GTP = adenosylcob(III)inamide phosphate + GDP + H(+) [RHEA:15765]
Step 7 of 7: adenosylcobinamide-GDP ribazoletransferase (EC 2.7.8.26). Genes: F8144_14065 (A0A7J5DH37)
  alpha-ribazole + adenosylcob(III)inamide-GDP = adenosylcob(III)alamin + GMP + H(+) [RHEA:16049]
  alpha-ribazole 5'-phosphate + adenosylcob(III)inamide-GDP = adenosylcob(III)alamin 5'-phosphate + GMP + H(+) [RHEA:23560]

Not placed at a step:
Other members. Genes: F8144_43960 (A0A7J5D3V0), cobD (F8144_18290, A0A7J5DEN8), cobQ (F8144_18285, A0A7J5DEQ0), cbiE (F8144_18245, A0A7J5DEW3), cobI (F8144_18260, A0A7J5DFH0), cobJ (F8144_18240, A0A7J5DGK0), cbiE (F8144_07310, A0A7J5DL36), F8144_00100 (A0A7J5DNP9), F8144_00115 (A0A7J5DNZ4)
